Target: Faim2
Organism: Mus musculus (translated from human by orthology)
Identifier: Q8K097
Protein name: Protein lifeguard 2

Regulation collected from pathway and interaction resources:
- Lef1 (Lymphoid enhancer-binding factor 1) activates Faim2 [SPIKE; PMID 20336373]
- Lef1 (Lymphoid enhancer-binding factor 1) induces transcription of Faim2 [ExTRI, GEREDB, NTNU.Curated; PMID 20336373]
- Binding partners, no direction known: Fas [Cui2007, HPRD, SPIKE; PMID 10535980, 16189514]